Triacylglycerol biosynthesis in Mycobacterium helveticum

Class: Glycerolipid metabolism. Proteins placed by automatic annotation (unreviewed entries).

Member: diacylglycerol O-acyltransferase (EC 2.3.1.20). Genes: FPZ47_24930 (A0A557WYP5), FPZ47_22625 (A0A557XEF4), FPZ47_16725 (A0A557XMH8), FPZ47_15415 (A0A557XP89), FPZ47_15095 (A0A557XPN6), FPZ47_11615 (A0A557XUA4), FPZ47_09235 (A0A557XWQ3), FPZ47_06955 (A0A557XXW9), FPZ47_06140 (A0A557XY98), FPZ47_03745 (A0A557XZM4), FPZ47_01985 (A0A557Y0E7), FPZ47_01580 (A0A557Y0P6)
  an acyl-CoA + a 1,2-diacyl-sn-glycerol = a triacyl-sn-glycerol + CoA [RHEA:10868]
Other members. Genes: FPZ47_04910 (A0A557XYX5)
